Heme O biosynthesis in Staphylococcus pseudintermedius

Class: Porphyrin-containing compound metabolism. Proteins placed by automatic annotation (unreviewed entries).

Sub-pathway: heme O from protoheme
Step 1 of 1: heme o synthase (EC 2.5.1.141). Genes: ctaB (EGV54_09995, A0A8H9BZ96)
  heme b + (2E,6E)-farnesyl diphosphate + H2O = Fe(II)-heme o + diphosphate [RHEA:28070]
